One subsystem of AGORA2 Finegoldia magna BVS033A4, a genome-scale metabolic model of Finegoldia magna BVS033A4, version 2.01: 11 reactions and 9 genes.

1. Deoxyribokinase, EC 2.7.1.15
   ATP + 2-deoxy-D-ribose -> 2-deoxy-D-ribose 5-phosphate(2-) + ADP + H+  (cytosol)
   Genes: HMPREF9289_RS08275

2. 2-Deoxy-D-ribose-5-phosphate acetaldehyde-lyase, EC 4.1.2.4
   2-deoxy-D-ribose 5-phosphate(2-) <-> Acetaldehyde + Glyceraldehyde 3-phosphate  (cytosol)
   Genes: HMPREF9289_RS08680

3. Transaldolase, EC 2.2.1.2
   Glyceraldehyde 3-phosphate + Sedoheptulose 7-phosphate <-> D-Erythrose 4-phosphate + D-Fructose 6-phosphate  (cytosol)
   Genes: 866773.4.1615_41.peg

4. Sedoheptulose 1,7-bisphosphate D-glyceraldehyde-3-phosphate-lyase, EC 4.1.2.13
   Sedoheptulose 1,7-bisphosphate <-> Dihydroxyacetone phosphate + D-Erythrose 4-phosphate  (cytosol)
   Genes: HMPREF9289_RS03795

5. Transketolase, EC 2.2.1.1
   D-Erythrose 4-phosphate + D-xylulose 5-phosphate(2-) <-> D-Fructose 6-phosphate + Glyceraldehyde 3-phosphate  (cytosol)
   Genes: 866773.4.253_42.peg

6. Transketolase, EC 2.2.1.1
   alpha-D-Ribose 5-phosphate + D-xylulose 5-phosphate(2-) <-> Glyceraldehyde 3-phosphate + Sedoheptulose 7-phosphate  (cytosol)
   Genes: 866773.4.253_42.peg

7. ATPSedoheptulose 7-phosphate 1-phosphotransferase, EC 2.7.1.11
   ATP + Sedoheptulose 7-phosphate -> ADP + H+ + Sedoheptulose 1,7-bisphosphate  (cytosol)
   Genes: HMPREF9289_RS07450

8. Ribokinase, EC 2.7.1.15
   ATP + D-ribose -> ADP + H+ + alpha-D-Ribose 5-phosphate  (cytosol)
   Genes: HMPREF9289_RS08275

9. Phosphoribosylpyrophosphate Synthetase, EC 2.7.6.1
   ATP + alpha-D-Ribose 5-phosphate <-> AMP + H+ + 5-Phospho-alpha-D-ribose 1-diphosphate  (cytosol)
   Genes: HMPREF9289_RS05345

10. Ribose-5-Phosphate Isomerase, EC 5.3.1.6
   alpha-D-Ribose 5-phosphate <-> D-ribulose 5-phosphate(2-)  (cytosol)
   Genes: 866773.4.1779_40.peg

11. Ribulose 5-Phosphate 3-Epimerase, EC 5.1.3.1
   D-ribulose 5-phosphate(2-) <-> D-xylulose 5-phosphate(2-)  (cytosol)
   Genes: HMPREF9289_RS02200

Subsystem: Pentose phosphate pathway